4 hydroxyphenylacetate catabolism in Lactobacillus shenzhenensis LY 73
Subsystem of EMBL GEMs Lactobacillus shenzhenensis LY 73, a genome-scale metabolic model of Lactobacillus shenzhenensis LY 73. It holds 7 reactions and 1 gene.
The model file names no subsystems; reactions are grouped by the subsystem or pathway that their identifiers have in BiGG, VMH, KEGG or MetaCyc, so a group may be only a fragment of its pathway.

1. 4 hydroxyphenylacetate 3 monooxygenase FADH2, EC 1.14.14.9
   FADH2 + O2 + 4-Hydroxyphenylacetate -> FAD + H2O + 3-4-Dihydroxyphenylacetate  (cytosol)

2. 3 4 dihydroxyphenylacetate 2 3 dioxygenase, EC 1.13.11.15
   O2 + 3-4-Dihydroxyphenylacetate -> H+ + 2-Hydroxy-5-carboxymethylmuconate-Semialdehyde  (cytosol)

3. 4 carboxy 2 hydroxymuconate 6 semialdehyde dehydrogenase, EC 1.2.1.60
   H2O + NAD+ + 2-Hydroxy-5-carboxymethylmuconate-Semialdehyde -> 2 H+ + NADH + 5-Carboxymethyl-2-hydroxymuconate  (cytosol)

4. 5 carboxymethyl 2 hydroxymuconate delta isomerase, EC 5.3.3.10
   5-Carboxymethyl-2-hydroxymuconate -> 5-Carboxy-2-oxohept-3-enedioate  (cytosol)

5. 5 carboxy 2 oxohept 3 enedioate decarboxylation
   H+ + 5-Carboxy-2-oxohept-3-enedioate -> CO2 + 2-Hydroxyhepta-2-4-dienedioate  (cytosol)
   Genes: WP_022528967.1

6. 2hh24dd hydratase
   H2O + 2-Hydroxyhepta-2-4-dienedioate -> 4-Hydroxy-2-ketopimelate  (cytosol)

7. 4h2kpi Lyase, EC 4.1.2.52
   4-Hydroxy-2-ketopimelate -> Pyruvate + Succinic semialdehyde  (cytosol)